A KEGG organism pathway
Organism: Marinagarivorans cellulosilyticus (Prokaryotes > Bacteria > other Gammaproteobacteria > Marinagarivorans)
The steps and any description are KEGG's general ones. This genome's genes are matched to them by orthology.
Only part of this genome's gene assignments is listed here.

[Reaction sequence 1 (genes listed for only part of it)]
(1) Palmitoyl-CoA => trans-Hexadec-2-enoyl-CoA. Palmitoyl-CoA + FAD <=> trans-Hexadec-2-enoyl-CoA + FADH2 (R01279, EC 1.3.8.7). Catalysed by acyl-CoA dehydrogenase: MARGE09_P3800.
(2) trans-Hexadec-2-enoyl-CoA <=> (S)-3-Hydroxyhexadecanoyl-CoA. (S)-3-Hydroxyhexadecanoyl-CoA <=> trans-Hexadec-2-enoyl-CoA + H2O (R04738, EC 4.2.1.17). Catalysed by 3-hydroxyacyl-CoA dehydrogenase / enoyl-CoA hydratase / 3-hydroxybutyryl-CoA epimerase / enoyl-CoA isomerase: MARGE09_P2275.
(3) (S)-3-Hydroxyhexadecanoyl-CoA <=> 3-Oxopalmitoyl-CoA. (S)-3-Hydroxyhexadecanoyl-CoA + NAD+ <=> 3-Oxopalmitoyl-CoA + NADH + H+ (R04737, EC 1.1.1.35). Catalysed by 3-hydroxyacyl-CoA dehydrogenase / enoyl-CoA hydratase / 3-hydroxybutyryl-CoA epimerase / enoyl-CoA isomerase: MARGE09_P2275.
(4) 3-Oxopalmitoyl-CoA <=> Tetradecanoyl-CoA + Acetyl-CoA. Tetradecanoyl-CoA + Acetyl-CoA <=> CoA + 3-Oxopalmitoyl-CoA (R03991, EC 2.3.1.16). Catalysed by acetyl-CoA acyltransferase: MARGE09_P2276.
(5) Tetradecanoyl-CoA => trans-Tetradec-2-enoyl-CoA. Tetradecanoyl-CoA + FAD <=> trans-Tetradec-2-enoyl-CoA + FADH2 (R03990, EC 1.3.8.7). Catalysed by acyl-CoA dehydrogenase: MARGE09_P3800.
(6) trans-Tetradec-2-enoyl-CoA <=> (S)-3-Hydroxytetradecanoyl-CoA. (S)-3-Hydroxytetradecanoyl-CoA <=> trans-Tetradec-2-enoyl-CoA + H2O (R04740, EC 4.2.1.17). Catalysed by 3-hydroxyacyl-CoA dehydrogenase / enoyl-CoA hydratase / 3-hydroxybutyryl-CoA epimerase / enoyl-CoA isomerase: MARGE09_P2275.
(7) (S)-3-Hydroxytetradecanoyl-CoA <=> 3-Oxotetradecanoyl-CoA. (S)-3-Hydroxytetradecanoyl-CoA + NAD+ <=> 3-Oxotetradecanoyl-CoA + NADH (R04739, EC 1.1.1.35). Catalysed by 3-hydroxyacyl-CoA dehydrogenase / enoyl-CoA hydratase / 3-hydroxybutyryl-CoA epimerase / enoyl-CoA isomerase: MARGE09_P2275.
(8) 3-Oxotetradecanoyl-CoA <=> Lauroyl-CoA + Acetyl-CoA. Lauroyl-CoA + Acetyl-CoA <=> CoA + 3-Oxotetradecanoyl-CoA (R03858, EC 2.3.1.16). Catalysed by acetyl-CoA acyltransferase: MARGE09_P2276.
(9) Lauroyl-CoA => 2-trans-Dodecenoyl-CoA. Lauroyl-CoA + FAD <=> 2-trans-Dodecenoyl-CoA + FADH2 (R03857, EC 1.3.8.7). Catalysed by acyl-CoA dehydrogenase: MARGE09_P3800.
(10) 2-trans-Dodecenoyl-CoA <=> (S)-3-Hydroxydodecanoyl-CoA. (S)-3-Hydroxydodecanoyl-CoA <=> 2-trans-Dodecenoyl-CoA + H2O (R04170, EC 4.2.1.17). Catalysed by 3-hydroxyacyl-CoA dehydrogenase / enoyl-CoA hydratase / 3-hydroxybutyryl-CoA epimerase / enoyl-CoA isomerase: MARGE09_P2275.
(11) (S)-3-Hydroxydodecanoyl-CoA <=> 3-Oxododecanoyl-CoA. (S)-3-Hydroxydodecanoyl-CoA + NAD+ <=> 3-Oxododecanoyl-CoA + NADH + H+ (R04741, EC 1.1.1.35). Catalysed by 3-hydroxyacyl-CoA dehydrogenase / enoyl-CoA hydratase / 3-hydroxybutyryl-CoA epimerase / enoyl-CoA isomerase: MARGE09_P2275.
(12) 3-Oxododecanoyl-CoA <=> Decanoyl-CoA + Acetyl-CoA. Decanoyl-CoA + Acetyl-CoA <=> CoA + 3-Oxododecanoyl-CoA (R04742, EC 2.3.1.16). Catalysed by acetyl-CoA acyltransferase: MARGE09_P2276.
(13) Decanoyl-CoA => trans-Dec-2-enoyl-CoA. Decanoyl-CoA + FAD <=> trans-Dec-2-enoyl-CoA + FADH2 (R04754, EC 1.3.8.7). Catalysed by acyl-CoA dehydrogenase: MARGE09_P3800.
(14) trans-Dec-2-enoyl-CoA <=> (S)-Hydroxydecanoyl-CoA. (S)-Hydroxydecanoyl-CoA <=> trans-Dec-2-enoyl-CoA + H2O (R04744, EC 4.2.1.17). Catalysed by 3-hydroxyacyl-CoA dehydrogenase / enoyl-CoA hydratase / 3-hydroxybutyryl-CoA epimerase / enoyl-CoA isomerase: MARGE09_P2275.
(15) (S)-Hydroxydecanoyl-CoA <=> 3-Oxodecanoyl-CoA. Reaction R04743.
(16) 3-Oxodecanoyl-CoA <=> Octanoyl-CoA + Acetyl-CoA. Octanoyl-CoA + Acetyl-CoA <=> CoA + 3-Oxodecanoyl-CoA (R03778, EC 2.3.1.16). Catalysed by acetyl-CoA acyltransferase: MARGE09_P2276.
(17) Octanoyl-CoA => trans-Oct-2-enoyl-CoA. Octanoyl-CoA + FAD <=> trans-Oct-2-enoyl-CoA + FADH2 (R03777, EC 1.3.8.7). Catalysed by acyl-CoA dehydrogenase: MARGE09_P3800.
(18) trans-Oct-2-enoyl-CoA <=> (S)-3-Hydroxyoctanoyl-CoA. (S)-3-Hydroxyoctanoyl-CoA <=> trans-Oct-2-enoyl-CoA + H2O (R04746, EC 4.2.1.17). Catalysed by 3-hydroxyacyl-CoA dehydrogenase / enoyl-CoA hydratase / 3-hydroxybutyryl-CoA epimerase / enoyl-CoA isomerase: MARGE09_P2275.
(19) (S)-3-Hydroxyoctanoyl-CoA <=> 3-Oxooctanoyl-CoA. (S)-3-Hydroxyoctanoyl-CoA + NAD+ <=> 3-Oxooctanoyl-CoA + NADH + H+ (R04745, EC 1.1.1.35). Catalysed by 3-hydroxyacyl-CoA dehydrogenase / enoyl-CoA hydratase / 3-hydroxybutyryl-CoA epimerase / enoyl-CoA isomerase: MARGE09_P2275.
(20) 3-Oxooctanoyl-CoA <=> Hexanoyl-CoA + Acetyl-CoA. Hexanoyl-CoA + Acetyl-CoA <=> CoA + 3-Oxooctanoyl-CoA (R04747, EC 2.3.1.16). Catalysed by acetyl-CoA acyltransferase: MARGE09_P2276.
(21) Hexanoyl-CoA => trans-Hex-2-enoyl-CoA. Hexanoyl-CoA + FAD <=> trans-Hex-2-enoyl-CoA + FADH2 (R04751, EC 1.3.8.7). Catalysed by acyl-CoA dehydrogenase: MARGE09_P3800.
(22) trans-Hex-2-enoyl-CoA <=> (S)-Hydroxyhexanoyl-CoA. (S)-Hydroxyhexanoyl-CoA <=> trans-Hex-2-enoyl-CoA + H2O (R04749, EC 4.2.1.17). Catalysed by 3-hydroxyacyl-CoA dehydrogenase / enoyl-CoA hydratase / 3-hydroxybutyryl-CoA epimerase / enoyl-CoA isomerase: MARGE09_P2275.
(23) (S)-Hydroxyhexanoyl-CoA <=> 3-Oxohexanoyl-CoA. (S)-Hydroxyhexanoyl-CoA + NAD+ <=> 3-Oxohexanoyl-CoA + NADH + H+ (R04748, EC 1.1.1.35). Catalysed by 3-hydroxyacyl-CoA dehydrogenase / enoyl-CoA hydratase / 3-hydroxybutyryl-CoA epimerase / enoyl-CoA isomerase: MARGE09_P2275.
(24) 3-Oxohexanoyl-CoA <=> Butanoyl-CoA + Acetyl-CoA. Acetyl-CoA + Butanoyl-CoA <=> CoA + 3-Oxohexanoyl-CoA (R01177, EC 2.3.1.16, 2.3.1.9). Catalysed by acetyl-CoA C-acetyltransferase: MARGE09_P0661, MARGE09_P0961; acetyl-CoA acyltransferase: MARGE09_P2276.
(25) Butanoyl-CoA => Crotonoyl-CoA. Butanoyl-CoA + FAD <=> FADH2 + Crotonoyl-CoA (R01175, EC 1.3.8.7). Catalysed by acyl-CoA dehydrogenase: MARGE09_P3800.
(26) Crotonoyl-CoA <=> (S)-3-Hydroxybutanoyl-CoA. (S)-3-Hydroxybutanoyl-CoA <=> Crotonoyl-CoA + H2O (R03026, EC 4.2.1.17). Catalysed by 3-hydroxyacyl-CoA dehydrogenase / enoyl-CoA hydratase / 3-hydroxybutyryl-CoA epimerase / enoyl-CoA isomerase: MARGE09_P2275.
(27) (S)-3-Hydroxybutanoyl-CoA <=> Acetoacetyl-CoA. (S)-3-Hydroxybutanoyl-CoA + NAD+ <=> Acetoacetyl-CoA + NADH + H+ (R01975, EC 1.1.1.35). Catalysed by 3-hydroxyacyl-CoA dehydrogenase / enoyl-CoA hydratase / 3-hydroxybutyryl-CoA epimerase / enoyl-CoA isomerase: MARGE09_P2275.
(28) Acetoacetyl-CoA <=> Acetyl-CoA. 2 Acetyl-CoA <=> CoA + Acetoacetyl-CoA (R00238, EC 2.3.1.16, 2.3.1.9). Catalysed by acetyl-CoA C-acetyltransferase: MARGE09_P0661, MARGE09_P0961; acetyl-CoA acyltransferase: MARGE09_P2276.

[Further reactions]
Hexadecanoic acid <=> Palmitoyl-CoA. ATP + Hexadecanoic acid + CoA <=> AMP + Palmitoyl-CoA + Diphosphate (R01280, EC 6.2.1.3). Catalysed by long-chain-fatty-acid---CoA ligase: MARGE09_P2975.
(S)-3-Hydroxybutanoyl-CoA <=> (R)-3-Hydroxybutanoyl-CoA (R03276, EC 5.1.2.3). Catalysed by 3-hydroxyacyl-CoA dehydrogenase / enoyl-CoA hydratase / 3-hydroxybutyryl-CoA epimerase / enoyl-CoA isomerase: MARGE09_P2275.
Acyl-carrier protein + Long-chain fatty acid <=> Long-chain acyl-[acyl-carrier protein]. ATP + Long-chain fatty acid + Acyl-carrier protein <=> AMP + Diphosphate + Long-chain acyl-[acyl-carrier protein] (R01406, EC 6.2.1.20). Catalysed by acyl-[acyl-carrier-protein]-phospholipid O-acyltransferase / long-chain-fatty-acid--[acyl-carrier-protein] ligase: MARGE09_P0233.
cis,cis-3,6-Dodecadienoyl-CoA <=> trans,cis-Lauro-2,6-dienoyl-CoA (R04756, EC 5.3.3.8). Catalysed by 3-hydroxyacyl-CoA dehydrogenase / enoyl-CoA hydratase / 3-hydroxybutyryl-CoA epimerase / enoyl-CoA isomerase: MARGE09_P2275.
Primary alcohol <=> Aldehyde. Primary alcohol + NAD+ <=> Aldehyde + NADH + H+ (R00623, EC 1.1.1.1). Catalysed by S-(hydroxymethyl)glutathione dehydrogenase / alcohol dehydrogenase: MARGE09_P1206.

This pathway is Fatty acid degradation - Marinagarivorans cellulosilyticus.
KEGG pathway marq00071
Class: Metabolism > Lipid metabolism

[Modules complete in this genome]
beta-Oxidation, acyl-CoA synthesis (M00086)
beta-Oxidation (M00087)
